oprd1b
Organism: Danio rerio

Ligands in cell-cell communication lists:
pdyn: listed by CellChatDB, ConnectomeDB2025; OPIOID signalling; secreted signaling; KEGG: mmu04080; inferred from the human pair; PMID 8624732
penkb: listed by CellChatDB, ConnectomeDB2025; OPIOID signalling; secreted signaling; KEGG: mmu04080; inferred from the human pair; PMID 39009835
pomca: listed by CellChatDB, ConnectomeDB2025; OPIOID signalling; secreted signaling; KEGG: mmu04080; inferred from the human pair; PMID 23800967
penka: listed by CellChatDB; OPIOID signalling; secreted signaling; KEGG: mmu04080
pomcb: listed by CellChatDB; OPIOID signalling; secreted signaling; KEGG: mmu04080